Pathway: C5-Branched dibasic acid metabolism - Candidatus Annandia pinicola
KEGG pathway apin00660
Organism: Candidatus Annandia pinicola (Prokaryotes > Bacteria > Enterobacteria > Annandia)
Genes are placed on KEGG's reference pathway by orthology. The organism may not use every step.
Only part of this genome's gene assignments is listed here.
Class: Metabolism > Carbohydrate metabolism

Isoleucine biosynthesis, pyruvate => 2-oxobutanoate (module M00535, partly present):
Step 1: Pyruvate => (R)-2-Methylmalate. Reaction R07399.
Step 2: (R)-2-Methylmalate <=> 2-Methylmaleate. (R)-2-Methylmalate <=> 2-Methylmaleate + H2O (R03896, EC 4.2.1.35). Catalysed by 3-isopropylmalate/(R)-2-methylmalate dehydratase large subunit: leuC (GFK87_00332); 3-isopropylmalate/(R)-2-methylmalate dehydratase small subunit: leuD1 (GFK87_00333).
Step 3: 2-Methylmaleate <=> D-erythro-3-Methylmalate. 2-Methylmaleate + H2O <=> D-erythro-3-Methylmalate (R03898, EC 4.2.1.35). Catalysed by 3-isopropylmalate/(R)-2-methylmalate dehydratase large subunit: leuC; 3-isopropylmalate/(R)-2-methylmalate dehydratase small subunit: leuD1.
Step 4: D-erythro-3-Methylmalate <=> 2-Oxobutanoate. 2-Oxobutanoate + CO2 + NADH + H+ <=> D-erythro-3-Methylmalate + NAD+ (R00994, EC 1.1.1.85). Catalysed by 3-isopropylmalate dehydrogenase: leuB (GFK87_00331).

Further reactions:
- Pyruvate => (S)-2-Acetolactate. (S)-2-Acetolactate + CO2 <=> 2 Pyruvate (R00226, EC 2.2.1.6). Catalysed by acetolactate synthase I/II/III large subunit: ilvG (GFK87_00268); acetolactate synthase II small subunit: ilvM (GFK87_00267).
- Itaconate <=> Itaconyl-CoA. ATP + Itaconate + CoA <=> ADP + Orthophosphate + Itaconyl-CoA (R02404, EC 6.2.1.5). Catalysed by succinyl-CoA synthetase alpha subunit: sucD (GFK87_00204); succinyl-CoA synthetase beta subunit: sucC (GFK87_00203).
